Organism: Arabidopsis thaliana
Source: MapMan bin assignment (MapMan store resource 532)

Genes assigned to this bin (1):
- ndhC (NADH dehydrogenase subunit 3)

MapMan bin: Photosynthesis > photophosphorylation > chlororespiration > NADH dehydrogenase-like (NDH) complex > membrane subcomplex M > component NdhC
Identifier: 1.1.8.1.1.3
Parent bin: Photosynthesis > photophosphorylation > chlororespiration > NADH dehydrogenase-like (NDH) complex > membrane subcomplex M
